EMBL GEMs Paenibacillus gorillae: Pyrimidine catabolism
Organism: Paenibacillus gorillae
3 reactions and 1 gene.
The model file names no subsystems; reactions are grouped by the subsystem or pathway that their identifiers have in BiGG, VMH, KEGG or MetaCyc, so a group may be only a fragment of its pathway.

- 5,6-dihydrouracil + H2O -> H+ + N-Carbamoyl-beta-alanine in the cytosol. Dihydropyrimidinase (5,6-dihydrouracil) (EC 3.5.2.2), no gene assigned.
- 2 H+ + H2O + N-Carbamoyl-beta-alanine -> Beta-Alanine + CO2 + Ammonium in the cytosol. B-ureidopropionase (EC 3.5.1.6), encoded by WP_042168560.1.
- 5,6-dihydrouracil + NADP+ <-> H+ + NADPH + Uracil in the cytosol. Dihydrouracil dehydrogenase (NADP) (EC 1.3.1.2), no gene assigned.